Tricarboxylic acid cycle in Pseudocercospora fuligena

Class: Carbohydrate metabolism. Proteins placed by automatic annotation (unreviewed entries).

Sub-pathway: succinate from succinyl-CoA (ligase route)
Step 1 of 1: succinate--CoA ligase (ADP-forming) (EC 6.2.1.5). Genes: HII31_12450 (A0A8H6VBK4), HII31_09920 (A0A8H6VDU1)
  succinate + ATP + CoA = succinyl-CoA + ADP + phosphate [RHEA:17661]

Sub-pathway: fumarate from succinate (eukaryal route)
Step 1 of 1: succinate dehydrogenase (EC 1.3.5.1). Genes: HII31_10453 (A0A8H6RBU4), HII31_01444 (A0A8H6RT56), HII31_00198 (A0A8H6RVY3)
  a quinone + succinate = fumarate + a quinol [RHEA:40523]
